Cytoskeleton in muscle cells - Solanum tuberosum (potato)
KEGG pathway sot04820
Organism: Solanum tuberosum (potato) (Eukaryotes > Plants > Eudicots > Nightshade family)
The steps and any description are KEGG's general ones. This genome's genes are matched to them by orthology.
Class: Cellular Processes > Cell motility

[Genes]
102580228: LIM domain-containing protein PLIM2b-like [K09377]
102591305: LIM domain-containing protein WLIM1-like [K09377]
102604807: LIM domain-containing protein PLIM2b-like [K09377]
102586458: LIM domain-containing protein WLIM1-like [K09377]
102600566: LIM domain-containing protein PLIM2c [K09377]
102581320: LIM domain-containing protein WLIM1-like [K09377]
102579646: LIM domain-containing protein WLIM2b-like [K09377]
102588712: LIM domain-containing protein WLIM2b-like [K09377]
102588502: LIM domain-containing protein WLIM1-like [K09377]
102578400: F-actin-capping protein subunit alpha [K10364]
102582084: F-actin-capping protein subunit alpha-like [K10364]
102592179: probable F-actin-capping protein subunit beta [K10365]
102602244: enolase 1, chloroplastic [K01689; EC 4.2.1.11]
102581539: cytosolic enolase 3 [K01689; EC 4.2.1.11]
102595943: enolase-like [K01689; EC 4.2.1.11]
102595588: enolase-like [K01689; EC 4.2.1.11]
102580386: AMP deaminase [K01490; EC 3.5.4.6]
102594921: probable AMP deaminase [K01490; EC 3.5.4.6]
102594442: protein SAD1/UNC-84 domain protein 1-like [K19347]
